Propanoate metabolism in Porphyromonas endodontalis ATCC 35406
Subsystem of AGORA2 Porphyromonas endodontalis ATCC 35406, a genome-scale metabolic model of Porphyromonas endodontalis ATCC 35406, version 2.01. It holds 8 reactions and 8 genes.
Reactions are grouped by the subsystem they have in other AGORA2 strains.

reaction | equation | compartment | EC | gene rule | PMID
AACOAT: Acetoacetyl Coenzyme A:Acetate Coa-Transferase | Acetoacetate + ATP + CoA -> Acetoacetyl-CoA + AMP + Diphosphate | cytoplasm | 6.2.1.16 | (g.2242.peg.721 or g.2242.peg.24 or g.2242.peg.1218) and unknown gene | -
MME: methylmalonyl-CoA epimerase | (R)-methylmalonyl-CoA(5-) <-> (S)-methylmalonyl-CoA(5-) | cytoplasm | 5.1.99.1 | g.2242.peg.234 | -
PYRCT: S 2 Methyl 3 oxopropanoyl CoA pyruvate carboxyltransferase | (S)-methylmalonyl-CoA(5-) + Pyruvate <-> Oxaloacetate + Propanoyl-CoA | cytoplasm | - | g.2242.peg.1052 | -
MALCOAPYRCT: Malonyl CoA pyruvate carboxytransferase | Malonyl-CoA + Pyruvate <-> Acetyl-CoA + Oxaloacetate | cytoplasm | - | g.2242.peg.1052 | -
PTA2: Phosphate acetyltransferase | phosphate + Propanoyl-CoA -> CoA + Propanoyl phosphate | cytoplasm | 2.3.1.8 | g.2242.peg.636 | -
PPAKr: Propionate kinase | ADP + Propanoyl phosphate <-> ATP + Propionate | cytoplasm | 2.7.2.1 | g.2242.peg.32 | -
MMSAD5: 3-Oxopropanoate:NADP+ oxidoreductase (decarboxylating, CoA-acetylating) | CoA + 3-oxopropanoate + NADP+ <-> H+ + Malonyl-CoA + NADPH | cytoplasm | - | g.2242.peg.1236 | -
OBTFL: 2-Oxobutanoate formate lyase | 2-Oxobutanoate + CoA -> Formate + Propanoyl-CoA | cytoplasm | 2.3.1.54 | - | -

Genes: g.2242.peg.721, g.2242.peg.24, g.2242.peg.1218, g.2242.peg.1052, g.2242.peg.234, g.2242.peg.1236, g.2242.peg.32, g.2242.peg.636